Organism: Gluconacetobacter liquefaciens. Proteins placed by automatic annotation (unreviewed entries).

Sub-pathway: L-isoleucine from 2-oxobutanoate
Step 1 of 4: acetolactate synthase (EC 2.2.1.6). Genes: C7453_11734 (A0A370FUL3), C7453_11735 (A0A370FUM9)
  2 pyruvate + H(+) = (2S)-2-acetolactate + CO2 [RHEA:25249]
Step 2 of 4: ketol-acid reductoisomerase (NADP(+)) (EC 1.1.1.86); ketol-acid reductoisomerase [NAD(P)(+)] (EC 1.1.1.383). Genes: ilvC (C7453_11736, A0A370FZX8)
  (2R)-2,3-dihydroxy-3-methylbutanoate + NADP(+) = (2S)-2-acetolactate + NADPH + H(+) [RHEA:22068]
  (2R,3R)-2,3-dihydroxy-3-methylpentanoate + NADP(+) = (S)-2-ethyl-2-hydroxy-3-oxobutanoate + NADPH + H(+) [RHEA:13493]
Step 3 of 4: dihydroxy-acid dehydratase (EC 4.2.1.9). Genes: ilvD (C7453_104298, A0A370G8J9)
  (2R)-2,3-dihydroxy-3-methylbutanoate = 3-methyl-2-oxobutanoate + H2O [RHEA:24809]
  (2R,3R)-2,3-dihydroxy-3-methylpentanoate = (S)-3-methyl-2-oxopentanoate + H2O [RHEA:27694]
Step 4 of 4: branched-chain-amino-acid transaminase (EC 2.6.1.42). Genes: C7453_104193 (A0A370G5X7)
  L-leucine + 2-oxoglutarate = 4-methyl-2-oxopentanoate + L-glutamate [RHEA:18321]
  L-valine + 2-oxoglutarate = 3-methyl-2-oxobutanoate + L-glutamate [RHEA:24813]
  L-isoleucine + 2-oxoglutarate = (S)-3-methyl-2-oxopentanoate + L-glutamate [RHEA:24801]

Pathway: L-isoleucine biosynthesis (amino-acid biosynthesis) in Gluconacetobacter liquefaciens.
